Protein lipoylation via endogenous pathway in Arminella tubonensis

Class: Protein modification. Proteins placed by automatic annotation (unreviewed entries).

Sub-pathway: protein N(6)-(lipoyl)lysine from octanoyl-[acyl-carrier-protein]
Step 1 of 2: lipoyl(octanoyl) transferase (EC 2.3.1.181). Genes: lipB (CPY51_22435, A0A2W4CJX1)
  octanoyl-[ACP] + L-lysyl-[protein] = N(6)-octanoyl-L-lysyl-[protein] + holo-[ACP] + H(+) [RHEA:17665]
Step 2 of 2: lipoyl synthase (EC 2.8.1.8). Genes: lipA (CPY51_21225, A0A2W4CDT1)
  [[Fe-S] cluster scaffold protein carrying a second [4Fe-4S](2+) cluster] + N(6)-octanoyl-L-lysyl-[protein] + 2 oxidized [2Fe-2S]-[ferredoxin] + 2 S-adenosyl-L-methionine + 4 H(+) = [[Fe-S] cluster scaffold protein] + N(6)-[(R)-dihydrolipoyl]-L-lysyl-[protein] + 4 Fe(3+) + 2 hydrogen sulfide + 2 5'-deoxyadenosine + 2 L-methionine + 2 reduced [2Fe-2S]-[ferredoxin] [RHEA:16585]
